A KEGG organism pathway
Organism: Neoundibacterium piscinae (Prokaryotes > Bacteria > Betaproteobacteria > Neoundibacterium)
The steps and any description are KEGG's general ones. This genome's genes are matched to them by orthology.

Genes
  rnc (EJG51_005270): ribonuclease III [K03685; EC 3.1.26.3]
  orn (EJG51_004215): oligoribonuclease [K13288; EC 3.1.-.-]
  EJG51_002745: serine protein kinase RIO [K07178; EC 2.7.11.1]

Name of this pathway: Ribosome biogenesis in eukaryotes - Neoundibacterium piscinae
KEGG pathway upi03008
Class: Genetic Information Processing > Translation

Ribosomes are the cellular factories responsible for making proteins. In eukaryotes, ribosome biogenesis involves the production and correct assembly of four rRNAs and about 80 ribosomal proteins. It requires hundreds of factors not present in the mature particle. In the absence of these proteins, ribosome biogenesis is stalled and cell growth is terminated even under optimal growth conditions. The primary pre-rRNA transcript is assembled into the 90S pre-ribosome, which contains both 40S and 60S assembly factors. Within this complex, the pre-rRNA is cleaved. pre-60S ribosomes are subjected to several sequential processing steps in the nucleoplasm involving numerous assembly intermediates before it is exported to the cytoplasm and matured into the 60S ribosomal subunit. The pre-40S ribosome is matured to the small ribosomal subunit in the cytoplasm by cleavage.
